Pathway: Fatty acid biosynthesis - Streptococcus oralis
KEGG pathway sor00061
Organism: Streptococcus oralis (Prokaryotes > Bacteria > Bacilli > Streptococcus)
The steps and any description are KEGG's general ones. This genome's genes are matched to them by orthology.
Class: Metabolism > Lipid metabolism

[Fatty acid biosynthesis, elongation (module M00083, complete in this genome)]
1) Acetyl-[acyl-carrier protein] + Malonyl-[acyl-carrier protein] => Acetoacetyl-[acp]. Acetyl-[acyl-carrier protein] + Malonyl-[acyl-carrier protein] <=> Acetoacetyl-[acp] + CO2 + Acyl-carrier protein (R04355, EC 2.3.1.179). Catalysed by 3-oxoacyl-[acyl-carrier-protein] synthase II: fabB (SOR_1602).
2) Acetoacetyl-[acp] <=> (3R)-3-Hydroxybutanoyl-[acyl-carrier protein]. (3R)-3-Hydroxybutanoyl-[acyl-carrier protein] + NADP+ <=> Acetoacetyl-[acp] + NADPH + H+ (R04533, EC 1.1.1.100). Catalysed by 3-oxoacyl-[acyl-carrier protein] reductase: SOR_1200, fabG (SOR_1603).
3) (3R)-3-Hydroxybutanoyl-[acyl-carrier protein] <=> But-2-enoyl-[acyl-carrier protein]. (3R)-3-Hydroxybutanoyl-[acyl-carrier protein] <=> But-2-enoyl-[acyl-carrier protein] + H2O (R04428, EC 4.2.1.59). Catalysed by 3-hydroxyacyl-[acyl-carrier-protein] dehydratase: fabA (SOR_1600).
4) But-2-enoyl-[acyl-carrier protein] <=> Butyryl-[acp]. Butyryl-[acp] + NAD+ <=> But-2-enoyl-[acyl-carrier protein] + NADH + H+ (R04429, EC 1.3.1.9). Catalysed by enoyl-[acyl-carrier protein] reductase II: fabK (SOR_1605).
5) Butyryl-[acp] + Malonyl-[acyl-carrier protein] => 3-Oxohexanoyl-[acp]. Butyryl-[acp] + Malonyl-[acyl-carrier protein] <=> 3-Oxohexanoyl-[acp] + CO2 + Acyl-carrier protein (R04952, EC 2.3.1.179). Catalysed by 3-oxoacyl-[acyl-carrier-protein] synthase II: fabB.
6) 3-Oxohexanoyl-[acp] <=> (3R)-3-Hydroxyhexanoyl-[acyl-carrier protein]. (3R)-3-Hydroxyhexanoyl-[acyl-carrier protein] + NADP+ <=> 3-Oxohexanoyl-[acp] + NADPH + H+ (R04953, EC 1.1.1.100). Catalysed by 3-oxoacyl-[acyl-carrier protein] reductase: SOR_1200, fabG.
7) (3R)-3-Hydroxyhexanoyl-[acyl-carrier protein] <=> trans-Hex-2-enoyl-[acp]. (3R)-3-Hydroxyhexanoyl-[acyl-carrier protein] <=> trans-Hex-2-enoyl-[acp] + H2O (R04954, EC 4.2.1.59). Catalysed by 3-hydroxyacyl-[acyl-carrier-protein] dehydratase: fabA.
8) trans-Hex-2-enoyl-[acp] <=> Hexanoyl-[acp]. Hexanoyl-[acp] + NAD+ <=> trans-Hex-2-enoyl-[acp] + NADH + H+ (R04955, EC 1.3.1.9). Catalysed by enoyl-[acyl-carrier protein] reductase II: fabK.
9) Hexanoyl-[acp] + Malonyl-[acyl-carrier protein] => 3-Oxooctanoyl-[acp]. Hexanoyl-[acp] + Malonyl-[acyl-carrier protein] <=> 3-Oxooctanoyl-[acp] + CO2 + Acyl-carrier protein (R04957, EC 2.3.1.179). Catalysed by 3-oxoacyl-[acyl-carrier-protein] synthase II: fabB.
10) 3-Oxooctanoyl-[acp] <=> (3R)-3-Hydroxyoctanoyl-[acyl-carrier protein]. (3R)-3-Hydroxyoctanoyl-[acyl-carrier protein] + NADP+ <=> 3-Oxooctanoyl-[acp] + NADPH + H+ (R04536, EC 1.1.1.100). Catalysed by 3-oxoacyl-[acyl-carrier protein] reductase: SOR_1200, fabG.
11) (3R)-3-Hydroxyoctanoyl-[acyl-carrier protein] <=> trans-Oct-2-enoyl-[acp]. (3R)-3-Hydroxyoctanoyl-[acyl-carrier protein] <=> trans-Oct-2-enoyl-[acp] + H2O (R04537, EC 4.2.1.59). Catalysed by 3-hydroxyacyl-[acyl-carrier-protein] dehydratase: fabA.
12) trans-Oct-2-enoyl-[acp] <=> Octanoyl-[acp]. Octanoyl-[acp] + NAD+ <=> trans-Oct-2-enoyl-[acp] + NADH + H+ (R04958, EC 1.3.1.9). Catalysed by enoyl-[acyl-carrier protein] reductase II: fabK.
13) Octanoyl-[acp] + Malonyl-[acyl-carrier protein] => 3-Oxodecanoyl-[acp]. Octanoyl-[acp] + Malonyl-[acyl-carrier protein] <=> 3-Oxodecanoyl-[acp] + CO2 + Acyl-carrier protein (R04960, EC 2.3.1.179). Catalysed by 3-oxoacyl-[acyl-carrier-protein] synthase II: fabB.
14) 3-Oxodecanoyl-[acp] <=> (3R)-3-Hydroxydecanoyl-[acyl-carrier protein]. (3R)-3-Hydroxydecanoyl-[acyl-carrier protein] + NADP+ <=> 3-Oxodecanoyl-[acp] + NADPH (R04534, EC 1.1.1.100). Catalysed by 3-oxoacyl-[acyl-carrier protein] reductase: SOR_1200, fabG.
15) (3R)-3-Hydroxydecanoyl-[acyl-carrier protein] <=> trans-Dec-2-enoyl-[acp]. (3R)-3-Hydroxydecanoyl-[acyl-carrier protein] <=> trans-Dec-2-enoyl-[acp] + H2O (R04535, EC 4.2.1.59). Catalysed by 3-hydroxyacyl-[acyl-carrier-protein] dehydratase: fabA.
16) trans-Dec-2-enoyl-[acp] <=> Decanoyl-[acp]. Decanoyl-[acp] + NAD+ <=> trans-Dec-2-enoyl-[acp] + NADH + H+ (R04961, EC 1.3.1.9). Catalysed by enoyl-[acyl-carrier protein] reductase II: fabK.
17) Decanoyl-[acp] + Malonyl-[acyl-carrier protein] => 3-Oxododecanoyl-[acp]. Decanoyl-[acp] + Malonyl-[acyl-carrier protein] <=> 3-Oxododecanoyl-[acp] + CO2 + Acyl-carrier protein (R04963, EC 2.3.1.179). Catalysed by 3-oxoacyl-[acyl-carrier-protein] synthase II: fabB.
18) 3-Oxododecanoyl-[acp] <=> (3R)-3-Hydroxydodecanoyl-[acyl-carrier protein]. (3R)-3-Hydroxydodecanoyl-[acyl-carrier protein] + NADP+ <=> 3-Oxododecanoyl-[acp] + NADPH + H+ (R04964, EC 1.1.1.100). Catalysed by 3-oxoacyl-[acyl-carrier protein] reductase: SOR_1200, fabG.
19) (3R)-3-Hydroxydodecanoyl-[acyl-carrier protein] <=> trans-Dodec-2-enoyl-[acp]. (3R)-3-Hydroxydodecanoyl-[acyl-carrier protein] <=> trans-Dodec-2-enoyl-[acp] + H2O (R04965, EC 4.2.1.59). Catalysed by 3-hydroxyacyl-[acyl-carrier-protein] dehydratase: fabA.
20) trans-Dodec-2-enoyl-[acp] <=> Dodecanoyl-[acyl-carrier protein]. Dodecanoyl-[acyl-carrier protein] + NAD+ <=> trans-Dodec-2-enoyl-[acp] + NADH + H+ (R04724, EC 1.3.1.9). Catalysed by enoyl-[acyl-carrier protein] reductase II: fabK.
21) Dodecanoyl-[acyl-carrier protein] + Malonyl-[acyl-carrier protein] => 3-Oxotetradecanoyl-[acp]. Dodecanoyl-[acyl-carrier protein] + Malonyl-[acyl-carrier protein] <=> 3-Oxotetradecanoyl-[acp] + CO2 + Acyl-carrier protein (R04726, EC 2.3.1.179). Catalysed by 3-oxoacyl-[acyl-carrier-protein] synthase II: fabB.
22) 3-Oxotetradecanoyl-[acp] <=> (3R)-3-Hydroxytetradecanoyl-[acyl-carrier protein]. (3R)-3-Hydroxytetradecanoyl-[acyl-carrier protein] + NADP+ <=> 3-Oxotetradecanoyl-[acp] + NADPH + H+ (R04566, EC 1.1.1.100). Catalysed by 3-oxoacyl-[acyl-carrier protein] reductase: SOR_1200, fabG.
23) (3R)-3-Hydroxytetradecanoyl-[acyl-carrier protein] <=> trans-Tetradec-2-enoyl-[acp]. (3R)-3-Hydroxytetradecanoyl-[acyl-carrier protein] <=> trans-Tetradec-2-enoyl-[acp] + H2O (R04568, EC 4.2.1.59). Catalysed by 3-hydroxyacyl-[acyl-carrier-protein] dehydratase: fabA.
24) trans-Tetradec-2-enoyl-[acp] <=> Tetradecanoyl-[acp]. Tetradecanoyl-[acp] + NAD+ <=> trans-Tetradec-2-enoyl-[acp] + NADH + H+ (R04966, EC 1.3.1.9). Catalysed by enoyl-[acyl-carrier protein] reductase II: fabK.
25) Tetradecanoyl-[acp] + Malonyl-[acyl-carrier protein] => 3-Oxohexadecanoyl-[acp]. Tetradecanoyl-[acp] + Malonyl-[acyl-carrier protein] <=> 3-Oxohexadecanoyl-[acp] + CO2 + Acyl-carrier protein (R04968, EC 2.3.1.179). Catalysed by 3-oxoacyl-[acyl-carrier-protein] synthase II: fabB.
26) 3-Oxohexadecanoyl-[acp] <=> (3R)-3-Hydroxypalmitoyl-[acyl-carrier protein]. (3R)-3-Hydroxypalmitoyl-[acyl-carrier protein] + NADP+ <=> 3-Oxohexadecanoyl-[acp] + NADPH + H+ (R04543, EC 1.1.1.100). Catalysed by 3-oxoacyl-[acyl-carrier protein] reductase: SOR_1200, fabG.
27) (3R)-3-Hydroxypalmitoyl-[acyl-carrier protein] <=> trans-Hexadec-2-enoyl-[acp]. (3R)-3-Hydroxypalmitoyl-[acyl-carrier protein] <=> trans-Hexadec-2-enoyl-[acp] + H2O (R04544, EC 4.2.1.59). Catalysed by 3-hydroxyacyl-[acyl-carrier-protein] dehydratase: fabA.
28) trans-Hexadec-2-enoyl-[acp] <=> Hexadecanoyl-[acp]. Hexadecanoyl-[acp] + NAD+ <=> trans-Hexadec-2-enoyl-[acp] + NADH + H+ (R04969, EC 1.3.1.9). Catalysed by enoyl-[acyl-carrier protein] reductase II: fabK.

[Fatty acid biosynthesis, initiation (module M00082, complete in this genome)]
1) Acetyl-CoA <=> Malonyl-CoA. ATP + Acetyl-CoA + HCO3- <=> ADP + Orthophosphate + Malonyl-CoA (R00742, EC 6.4.1.2). Catalysed by acetyl-CoA carboxylase, biotin carboxylase subunit: SOR_1599; acetyl-CoA carboxylase carboxyl transferase subunit alpha: SOR_1597; acetyl-CoA carboxylase carboxyl transferase subunit beta: SOR_1598; acetyl-CoA carboxylase biotin carboxyl carrier protein: accB (SOR_1601).
2) Malonyl-CoA => Malonyl-[acyl-carrier protein]. Malonyl-CoA + Acyl-carrier protein <=> CoA + Malonyl-[acyl-carrier protein] (R01626, EC 2.3.1.39). Catalysed by [acyl-carrier-protein] S-malonyltransferase: fabD (SOR_1604).
3) From the substrate of step 1: Acetyl-CoA => Acetyl-[acyl-carrier protein]. Reaction R01624. No gene is listed for this step.
4) Acetyl-[acyl-carrier protein] + Malonyl-[acyl-carrier protein] => Acetoacetyl-[acp]. Reaction R04355 (fabB), as in step 1 of module M00083.
- Alternative to steps 3-4: Acetyl-CoA + Malonyl-[acyl-carrier protein] => Acetoacetyl-[acp]. Acetyl-CoA + Malonyl-[acyl-carrier protein] <=> Acetoacetyl-[acp] + CoA + CO2 (R10707, EC 2.3.1.180). Catalysed by 3-oxoacyl-[acyl-carrier-protein] synthase III: fabH (SOR_1607), SOR_1789.

[Further reactions]
- Acyl-[acyl-carrier protein] + Malonyl-[acyl-carrier protein] => 3-Oxoacyl-[acyl-carrier protein]. Acyl-[acyl-carrier protein] + Malonyl-[acyl-carrier protein] <=> 3-Oxoacyl-[acyl-carrier protein] + CO2 + Acyl-carrier protein (R02768, EC 2.3.1.179). Catalysed by 3-oxoacyl-[acyl-carrier-protein] synthase II: fabB.
- 3-Oxoacyl-[acyl-carrier protein] <=> (3R)-3-Hydroxyacyl-[acyl-carrier protein]. (3R)-3-Hydroxyacyl-[acyl-carrier protein] + NADP+ <=> 3-Oxoacyl-[acyl-carrier protein] + NADPH + H+ (R02767, EC 1.1.1.100). Catalysed by 3-oxoacyl-[acyl-carrier protein] reductase: SOR_1200, fabG.
- (3R)-3-Hydroxyacyl-[acyl-carrier protein] <=> trans-2,3-Dehydroacyl-[acyl-carrier protein]. (3R)-3-Hydroxyacyl-[acyl-carrier protein] <=> trans-2,3-Dehydroacyl-[acyl-carrier protein] + H2O (R10208, EC 4.2.1.59). Catalysed by 3-hydroxyacyl-[acyl-carrier-protein] dehydratase: fabA.
- trans-2,3-Dehydroacyl-[acyl-carrier protein] <=> Acyl-[acyl-carrier protein]. Acyl-[acyl-carrier protein] + NAD+ <=> trans-2,3-Dehydroacyl-[acyl-carrier protein] + NADH + H+ (R01403, EC 1.3.1.9). Catalysed by enoyl-[acyl-carrier protein] reductase II: fabK.
- Hexadecanoyl-[acp] + Malonyl-[acyl-carrier protein] => 3-Oxostearoyl-[acp]. Hexadecanoyl-[acp] + Malonyl-[acyl-carrier protein] <=> 3-Oxostearoyl-[acp] + Acyl-carrier protein + CO2 (R07762, EC 2.3.1.179). Catalysed by 3-oxoacyl-[acyl-carrier-protein] synthase II: fabB.
- 3-Oxostearoyl-[acp] <=> (3R)-3-Hydroxyoctadecanoyl-[acyl-carrier protein]. 3-Oxostearoyl-[acp] + NADPH + H+ <=> (3R)-3-Hydroxyoctadecanoyl-[acyl-carrier protein] + NADP+ (R07763, EC 1.1.1.100). Catalysed by 3-oxoacyl-[acyl-carrier protein] reductase: SOR_1200, fabG.
- (3R)-3-Hydroxyoctadecanoyl-[acyl-carrier protein] <=> (2E)-Octadecenoyl-[acp]. (3R)-3-Hydroxyoctadecanoyl-[acyl-carrier protein] <=> (2E)-Octadecenoyl-[acp] + H2O (R07764, EC 2.3.1.-, 4.2.1.-). Catalysed by 3-hydroxyacyl-[acyl-carrier-protein] dehydratase: fabA.
- (2E)-Octadecenoyl-[acp] <=> Octadecanoyl-[acyl-carrier protein]. (2E)-Octadecenoyl-[acp] + NADH + H+ <=> Octadecanoyl-[acyl-carrier protein] + NAD+ (R07765, EC 1.3.1.9). Catalysed by enoyl-[acyl-carrier protein] reductase II: fabK.
- trans-Dec-2-enoyl-[acp] <=> cis-Dec-3-enoyl-[acp] (R07639, EC 5.3.3.14). Catalysed by trans-2-decenoyl-[acyl-carrier protein] isomerase: SOR_1609.

[Other genes on the map]
- acpP (SOR_0035): acyl carrier protein [K02078]
- acpP (SOR_1606): acyl carrier protein [K02078]

[Modules complete in this genome]
- Fatty acid biosynthesis, initiation (M00082)
- Fatty acid biosynthesis, elongation (M00083)
